Gluconeogenesis in Arthrobacter crusticola

Class: Carbohydrate biosynthesis. Proteins placed by automatic annotation (unreviewed entries).

Member: phosphoenolpyruvate carboxykinase (GTP) (EC 4.1.1.32). Genes: pckG (E2F48_13760, A0A4R5TUV4)
  oxaloacetate + GTP = phosphoenolpyruvate + GDP + CO2 [RHEA:10388]
Member: fructose-bisphosphatase (EC 3.1.3.11). Genes: glpX (E2F48_06365, A0A4R5TZV3)
  beta-D-fructose 1,6-bisphosphate + H2O = beta-D-fructose 6-phosphate + phosphate [RHEA:11064]
Member: triose-phosphate isomerase (EC 5.3.1.1). Genes: tpiA (E2F48_03075, A0A4R5U346)
  D-glyceraldehyde 3-phosphate = dihydroxyacetone phosphate [RHEA:18585]
